Organism: Manihot esculenta
Source: PlantRegMap
Method: promoter scan with the factor's binding motif, no further support

Genes with the motif in their promoter (568):
Manes.S083200, Manes.01G176500, Manes.11G141500, Manes.16G016900, Manes.01G069600, Manes.12G106500, Manes.16G100700, Manes.04G031500, Manes.18G128200, Manes.14G043500, Manes.11G065600, Manes.04G020500, Manes.04G078500, Manes.18G001200, Manes.17G065600, Manes.10G088200, Manes.01G033300, Manes.09G160300, Manes.07G084800, Manes.17G073000, Manes.01G149800, Manes.10G005000, Manes.03G114400, Manes.S086200, Manes.01G193400,
Manes.12G078400, Manes.01G007200, Manes.01G242400, Manes.03G094700, Manes.S082400, Manes.05G147800, Manes.02G150600, Manes.14G097400, Manes.02G186100, Manes.17G045900, Manes.16G058900, Manes.04G125100, Manes.15G017600, Manes.07G143200, Manes.11G037600, Manes.16G063600, Manes.18G146100, Manes.01G080800, Manes.11G021400, Manes.09G019400, Manes.S101000, Manes.12G009600, Manes.03G153300, Manes.06G129600, Manes.13G099700,
Manes.10G072500, Manes.13G102000, Manes.05G135100, Manes.13G130500, Manes.18G130300, Manes.05G190000, Manes.01G169100, Manes.18G132500, Manes.18G135600, Manes.02G071400, Manes.14G087900, Manes.18G131300, Manes.08G112100, Manes.11G058800, Manes.12G057200, Manes.05G055200, Manes.06G028500, Manes.04G076800, Manes.13G132900, Manes.14G147600, Manes.18G132900, Manes.18G132100, Manes.06G168000, Manes.14G101500, Manes.10G040500,
Manes.08G020600, Manes.07G114200, Manes.09G133400, Manes.06G082200, Manes.13G017400, Manes.02G190000, Manes.05G039100, Manes.18G134900, Manes.07G032000, Manes.S092700, Manes.14G089000, Manes.08G080400, Manes.05G068000, Manes.13G051800, Manes.18G128800, Manes.18G133100, Manes.09G133500, Manes.05G056700, Manes.17G069100, Manes.18G131700, Manes.18G135800, Manes.09G039000, Manes.01G012300, Manes.01G244500, Manes.14G124800,
Manes.15G083000, Manes.S041100, Manes.16G006900, Manes.18G133900, Manes.16G043800, Manes.12G028600, Manes.02G031300, Manes.01G188400, Manes.17G051200, Manes.06G158800, Manes.11G092000, Manes.06G002900, Manes.01G133900, Manes.02G172300, Manes.02G121000, Manes.18G129200, Manes.08G125500, Manes.01G149200, Manes.14G165400, Manes.11G109100, Manes.12G009700, Manes.13G155200, Manes.11G118700, Manes.S015900, Manes.18G007000,
Manes.18G130900, Manes.05G199600, Manes.09G104900, Manes.12G033500, Manes.S082200, Manes.08G122100, Manes.S092100, Manes.07G126700, Manes.06G030900, Manes.01G273800, Manes.05G170900, Manes.15G189200, Manes.13G037500, Manes.05G022400, Manes.05G197200, Manes.07G089300, Manes.03G046400, Manes.13G057600, Manes.11G021300, Manes.03G044000, Manes.06G089700, Manes.S081800, Manes.10G122500, Manes.08G025900, Manes.S049300,
Manes.10G122600, Manes.15G176300, Manes.03G076700, Manes.12G008200, Manes.13G028200, Manes.18G128500, Manes.08G115100, Manes.08G018800, Manes.14G154500, Manes.04G162200, Manes.17G006700, Manes.03G105800, Manes.07G114000, Manes.14G094300, Manes.10G118200, Manes.09G143500, Manes.05G046800, Manes.15G015100, Manes.05G153200, Manes.09G016400, Manes.S065300, Manes.10G006800, Manes.03G185800, Manes.03G081900, Manes.07G105200,
Manes.18G129300, Manes.01G261000, Manes.16G077700, Manes.S102200, Manes.15G107100, Manes.05G086700, Manes.16G059000, Manes.09G090300, Manes.01G011900, Manes.05G148500, Manes.01G028100, Manes.01G216100, Manes.S021800, Manes.13G104800, Manes.16G076400, Manes.14G042200, Manes.16G059600, Manes.05G165900, Manes.13G114600, Manes.13G075900, Manes.12G031300, Manes.18G130000, Manes.17G023500, Manes.11G046500, Manes.05G021000,
Manes.11G013500, Manes.17G057900, Manes.01G191400, Manes.16G103700, Manes.07G112000, Manes.06G080900, Manes.S081700, Manes.14G103200, Manes.05G195800, Manes.09G100900, Manes.03G024200, Manes.01G069500, Manes.18G131400, Manes.11G024500, Manes.07G023800, Manes.04G042100, Manes.S020800, Manes.02G079100, Manes.14G146700, Manes.05G086400, Manes.15G057700, Manes.11G063900, Manes.18G037200, Manes.14G119000, Manes.09G086600,
Manes.03G032000, Manes.02G179700, Manes.17G107100, Manes.03G192200, Manes.11G113400, Manes.18G134300, Manes.15G178200, Manes.05G151900, Manes.S106900, Manes.18G095200, Manes.08G083100, Manes.04G153600, Manes.09G050500, Manes.04G011400, Manes.03G192000, Manes.S102700, Manes.12G071900, Manes.16G029000, Manes.01G001400, Manes.01G014100, Manes.14G117100, Manes.18G132400, Manes.15G174700, Manes.12G120400, Manes.06G037700,
Manes.14G073600, Manes.14G048300, Manes.02G052400, Manes.08G137200, Manes.16G069000, Manes.17G081300, Manes.06G084600, Manes.04G086900, Manes.11G028400, Manes.11G085100, Manes.S107400, Manes.18G145000, Manes.08G079300, Manes.10G070600, Manes.18G131800, Manes.03G141600, Manes.05G107300, Manes.05G135300, Manes.10G053100, Manes.02G091600, Manes.18G128900, Manes.08G167500, Manes.03G047700, Manes.09G176100, Manes.09G037100,
Manes.07G037500, Manes.13G111400, Manes.18G024000, Manes.16G066700, Manes.03G164000, Manes.S083500, Manes.09G124000, Manes.S082100, Manes.02G007000, Manes.03G117400, Manes.02G209200, Manes.18G136000, Manes.15G048400, Manes.10G083700, Manes.18G135700, Manes.16G092800, Manes.01G021900, Manes.08G123600, Manes.13G054500, Manes.03G069200, Manes.18G135200, Manes.18G135400, Manes.16G108600, Manes.02G056500, Manes.01G213900,
Manes.08G098100, Manes.15G146200, Manes.04G030400, Manes.12G142800, Manes.08G112200, Manes.14G067300, Manes.14G108400, Manes.01G108100, Manes.08G109300, Manes.15G077400, Manes.02G122400, Manes.13G017300, Manes.02G076700, Manes.12G135000, Manes.18G130600, Manes.17G082500, Manes.S107000, Manes.01G070900, Manes.17G119100, Manes.03G116400, Manes.09G077200, Manes.16G033400, Manes.11G103300, Manes.S107100, Manes.10G073700,
Manes.07G102300, Manes.13G152500, Manes.02G134400, Manes.13G107500, Manes.14G157200, Manes.02G025200, Manes.10G087300, Manes.18G133500, Manes.06G096900, Manes.16G117000, Manes.06G137200, Manes.09G142500, Manes.04G021200, Manes.05G035300, Manes.11G160600, Manes.09G044400, Manes.05G203000, Manes.04G020300, Manes.17G101300, Manes.13G145600, Manes.08G049900, Manes.13G023700, Manes.03G040700, Manes.09G151500, Manes.18G128400,
Manes.11G084500, Manes.02G168000, Manes.10G097500, Manes.14G148800, Manes.14G044800, Manes.03G020000, Manes.05G134400, Manes.07G087700, Manes.11G151200, Manes.01G012000, Manes.04G042800, Manes.11G122300, Manes.03G064400, Manes.S082000, Manes.07G056600, Manes.05G176000, Manes.09G099700, Manes.13G075000, Manes.10G145100, Manes.18G133800, Manes.01G071200, Manes.S082800, Manes.01G258100, Manes.S080300, Manes.13G089200,
Manes.07G101900, Manes.17G098900, Manes.11G016000, Manes.01G121300, Manes.17G034000, Manes.11G157200, Manes.10G129200, Manes.16G027400, Manes.01G060000, Manes.18G133000, Manes.01G043800, Manes.S082700, Manes.01G210400, Manes.S050000, Manes.10G015700, Manes.18G112900, Manes.06G129300, Manes.01G258200, Manes.17G054000, Manes.11G026700, Manes.18G131500, Manes.03G168300, Manes.05G106600, Manes.09G070900, Manes.18G134200,
Manes.08G140300, Manes.08G094100, Manes.05G098800, Manes.18G086200, Manes.14G118100, Manes.04G157900, Manes.12G010700, Manes.05G000900, Manes.01G132400, Manes.15G116900, Manes.09G181900, Manes.S083100, Manes.18G106200, Manes.06G056800, Manes.18G132800, Manes.03G052300, Manes.03G200000, Manes.03G003400, Manes.01G250100, Manes.S083000, Manes.14G041500, Manes.18G129500, Manes.05G191100, Manes.09G127600, Manes.05G113200,
Manes.08G087600, Manes.01G059800, Manes.03G116500, Manes.03G046500, Manes.S081300, Manes.S102600, Manes.03G206700, Manes.02G081700, Manes.12G052100, Manes.10G058200, Manes.11G117300, Manes.02G179400, Manes.13G119800, Manes.14G133300, Manes.11G060700, Manes.18G133600, Manes.04G085400, Manes.09G041500, Manes.11G049200, Manes.14G077000, Manes.06G029300, Manes.15G115400, Manes.17G023600, Manes.17G081900, Manes.03G147400,
Manes.14G006900, Manes.03G044300, Manes.02G083700, Manes.05G067800, Manes.18G134100, Manes.07G023600, Manes.10G095900, Manes.18G071800, Manes.05G129800, Manes.09G113500, Manes.18G131100, Manes.11G097600, Manes.01G187400, Manes.16G098400, Manes.01G247500, Manes.04G060300, Manes.03G115300, Manes.18G135500, Manes.01G130400, Manes.07G048000, Manes.09G032700, Manes.13G080900, Manes.03G133000, Manes.01G188100, Manes.10G057000,
Manes.03G181300, Manes.15G111900, Manes.01G076400, Manes.15G136100, Manes.02G083400, Manes.S107200, Manes.16G025500, Manes.18G013500, Manes.16G048600, Manes.18G109400, Manes.05G130500, Manes.11G026400, Manes.18G130500, Manes.S065000, Manes.02G075000, Manes.18G131200, Manes.18G130700, Manes.17G108900, Manes.04G042400, Manes.05G186000, Manes.18G003400, Manes.17G105600, Manes.18G130200, Manes.18G130800, Manes.18G129100,
Manes.02G163000, Manes.02G006900, Manes.08G005200, Manes.11G067500, Manes.16G031600, Manes.13G089100, Manes.18G128600, Manes.14G081500, Manes.05G067100, Manes.01G182800, Manes.05G165400, Manes.05G097000, Manes.07G089900, Manes.18G129400, Manes.18G131000, Manes.04G026300, Manes.16G033300, Manes.17G082600, Manes.18G128700, Manes.06G129400, Manes.11G141000, Manes.01G025500, Manes.08G033700, Manes.12G113800, Manes.11G117100,
Manes.07G128900, Manes.14G148400, Manes.18G135300, Manes.07G039800, Manes.18G006000, Manes.06G009300, Manes.08G098400, Manes.16G085300, Manes.06G031000, Manes.07G099800, Manes.11G045000, Manes.02G129100, Manes.18G134500, Manes.S081900, Manes.08G048400, Manes.13G081800, Manes.S081600, Manes.02G128900, Manes.05G112600, Manes.14G044000, Manes.14G057000, Manes.16G020900, Manes.18G131900, Manes.10G068200, Manes.12G133700,
Manes.18G129900, Manes.12G049600, Manes.04G020700, Manes.17G083900, Manes.14G054600, Manes.08G037500, Manes.16G074200, Manes.18G025100, Manes.03G040200, Manes.10G123500, Manes.13G000400, Manes.18G131600, Manes.04G109900, Manes.18G134700, Manes.03G036600, Manes.18G128300, Manes.07G015600, Manes.13G091300

Regulon: Manes.08G077900 targets
